# Citrate cycle (TCA cycle) - Cereibacter sphaeroides KD131
KEGG pathway rsk00020
Organism: Cereibacter sphaeroides KD131 (Prokaryotes > Bacteria > Alphaproteobacteria > Cereibacter)
Derived from the reference map by orthology, which does not show that the pathway is active here.
Class: Metabolism > Carbohydrate metabolism

The citrate cycle (TCA cycle, Krebs cycle) is an important aerobic pathway for the final steps of the oxidation of carbohydrates and fatty acids. The cycle starts with acetyl-CoA, the activated form of acetate, derived from glycolysis and pyruvate oxidation for carbohydrates and from beta oxidation of fatty acids. The two-carbon acetyl group in acetyl-CoA is transferred to the four-carbon compound of oxaloacetate to form the six-carbon compound of citrate. In a series of reactions two carbons in citrate are oxidized to CO2 and the reaction pathway supplies NADH for use in the oxidative phosphorylation and other metabolic processes. The pathway also supplies important precursor metabolites including 2-oxoglutarate. At the end of the cycle the remaining four-carbon part is transformed back to oxaloacetate. According to the genome sequence data, many organisms seem to lack genes for the full cycle, but contain genes for specific segments.

Citrate cycle (TCA cycle, Krebs cycle) (module M00009, complete in this genome):
(1) Acetyl-CoA + Oxaloacetate <=> Citrate. Citrate + CoA <=> Acetyl-CoA + H2O + Oxaloacetate (R00351, EC 2.3.3.1). Catalysed by citrate synthase: RSKD131_0296.
(2) Citrate <=> Isocitrate. Citrate <=> cis-Aconitate + H2O (R01325, EC 4.2.1.3). Catalysed by aconitate hydratase: RSKD131_0109. Then: Isocitrate <=> cis-Aconitate + H2O (R01900, EC 4.2.1.3). Catalysed by aconitate hydratase: RSKD131_0109. Alternatively: Citrate <=> Isocitrate (R01324, EC 4.2.1.3). Catalysed by aconitate hydratase: RSKD131_0109.
(3) Isocitrate => 2-Oxoglutarate. Isocitrate + NADP+ <=> Oxalosuccinate + NADPH + H+ (R01899, EC 1.1.1.42). Catalysed by isocitrate dehydrogenase: RSKD131_1778, RSKD131_2956. Then: Oxalosuccinate <=> 2-Oxoglutarate + CO2 (R00268, EC 1.1.1.42). Catalysed by isocitrate dehydrogenase: RSKD131_1778, RSKD131_2956. Alternatively: Isocitrate + NADP+ <=> 2-Oxoglutarate + CO2 + NADPH + H+ (R00267, EC 1.1.1.42). Catalysed by isocitrate dehydrogenase: RSKD131_1778, RSKD131_2956.
(4) 2-Oxoglutarate + Enzyme N6-(lipoyl)lysine => [Dihydrolipoyllysine-residue succinyltransferase] S-succinyldihydrolipoyllysine. 2-Oxoglutarate + Thiamin diphosphate <=> 3-Carboxy-1-hydroxypropyl-ThPP + CO2 (R00621, EC 1.2.4.2). Catalysed by 2-oxoglutarate dehydrogenase E1 component: RSKD131_2357. Then: 3-Carboxy-1-hydroxypropyl-ThPP + Enzyme N6-(lipoyl)lysine <=> [Dihydrolipoyllysine-residue succinyltransferase] S-succinyldihydrolipoyllysine + Thiamin diphosphate (R03316, EC 1.2.4.2). Catalysed by 2-oxoglutarate dehydrogenase E1 component: RSKD131_2357. Alternatively: 2-Oxoglutarate + Enzyme N6-(lipoyl)lysine <=> [Dihydrolipoyllysine-residue succinyltransferase] S-succinyldihydrolipoyllysine + CO2 (R01700, EC 1.2.4.2). Catalysed by 2-oxoglutarate dehydrogenase E1 component: RSKD131_2357.
(5) [Dihydrolipoyllysine-residue succinyltransferase] S-succinyldihydrolipoyllysine <=> Succinyl-CoA + Enzyme N6-(dihydrolipoyl)lysine. Succinyl-CoA + Enzyme N6-(dihydrolipoyl)lysine <=> CoA + [Dihydrolipoyllysine-residue succinyltransferase] S-succinyldihydrolipoyllysine (R02570, EC 2.3.1.61). Catalysed by 2-oxoglutarate dehydrogenase E2 component (dihydrolipoamide succinyltransferase): RSKD131_2356.
(6) Enzyme N6-(dihydrolipoyl)lysine <=> Enzyme N6-(lipoyl)lysine. Enzyme N6-(dihydrolipoyl)lysine + NAD+ <=> Enzyme N6-(lipoyl)lysine + NADH + H+ (R07618, EC 1.8.1.4). Catalysed by dihydrolipoyl dehydrogenase: RSKD131_1290, RSKD131_2354.
(7) Succinyl-CoA <=> Succinate. ATP + Succinate + CoA <=> ADP + Orthophosphate + Succinyl-CoA (R00405, EC 6.2.1.5). Catalysed by succinyl-CoA synthetase alpha subunit: RSKD131_2358; succinyl-CoA synthetase beta subunit: RSKD131_2359. Alternatively: Succinyl-CoA + Acetate <=> Acetyl-CoA + Succinate (R10343, EC 2.8.3.18). Catalysed by succinyl-CoA:acetate CoA-transferase: RSKD131_1337.
(8) Succinate <=> Fumarate. Quinone + Succinate <=> Hydroquinone + Fumarate (R02164, EC 1.3.5.1). Catalysed by succinate dehydrogenase flavoprotein subunit: RSKD131_2368; succinate dehydrogenase iron-sulfur subunit: RSKD131_2371; succinate dehydrogenase cytochrome b subunit: RSKD131_2366; succinate dehydrogenase membrane anchor subunit: RSKD131_2367; succinate dehydrogenase flavoprotein subunit: RSKD131_3319; succinate dehydrogenase iron-sulfur subunit: RSKD131_3322; succinate dehydrogenase subunit C: RSKD131_3321; succinate dehydrogenase subunit D: RSKD131_3320.
(9) Fumarate <=> (S)-Malate. (S)-Malate <=> Fumarate + H2O (R01082, EC 4.2.1.2). Catalysed by fumarate hydratase, class II: RSKD131_0449, RSKD131_4392.
(10) (S)-Malate <=> Oxaloacetate. (S)-Malate + NAD+ <=> Oxaloacetate + NADH + H+ (R00342, EC 1.1.1.37). Catalysed by malate dehydrogenase: RSKD131_2360.

Pyruvate oxidation, pyruvate => acetyl-CoA (module M00307, complete in this genome):
(1) Pyruvate + Thiamin diphosphate => 2-(alpha-Hydroxyethyl)thiamine diphosphate. Pyruvate + Thiamin diphosphate <=> 2-(alpha-Hydroxyethyl)thiamine diphosphate + CO2 (R00014, EC 1.2.4.1). Catalysed by pyruvate dehydrogenase E1 component subunit alpha: RSKD131_0801; pyruvate dehydrogenase E1 component subunit beta: RSKD131_0800; pyruvate dehydrogenase E1 component: RSKD131_4455.
(2) 2-(alpha-Hydroxyethyl)thiamine diphosphate + Enzyme N6-(lipoyl)lysine <=> [Dihydrolipoyllysine-residue acetyltransferase] S-acetyldihydrolipoyllysine + Thiamin diphosphate (R03270, EC 1.2.4.1). Catalysed by pyruvate dehydrogenase E1 component subunit alpha: RSKD131_0801; pyruvate dehydrogenase E1 component subunit beta: RSKD131_0800; pyruvate dehydrogenase E1 component: RSKD131_4455.
(3) [Dihydrolipoyllysine-residue acetyltransferase] S-acetyldihydrolipoyllysine <=> Acetyl-CoA + Enzyme N6-(dihydrolipoyl)lysine. Acetyl-CoA + Enzyme N6-(dihydrolipoyl)lysine <=> CoA + [Dihydrolipoyllysine-residue acetyltransferase] S-acetyldihydrolipoyllysine (R02569, EC 2.3.1.12). Catalysed by pyruvate dehydrogenase E2 component (dihydrolipoyllysine-residue acetyltransferase): RSKD131_0799.
* Alternative to steps 1-3: Pyruvate => Acetyl-CoA. Pyruvate + CoA + NAD+ <=> Acetyl-CoA + CO2 + NADH + H+ (R00209, EC 1.2.1.104). Catalysed by pyruvate dehydrogenase E1 component subunit alpha: RSKD131_0801; pyruvate dehydrogenase E1 component subunit beta: RSKD131_0800; pyruvate dehydrogenase E1 component: RSKD131_4455; dihydrolipoyl dehydrogenase: RSKD131_1290, RSKD131_2354; pyruvate dehydrogenase E2 component (dihydrolipoyllysine-residue acetyltransferase): RSKD131_0799.
(4) Enzyme N6-(dihydrolipoyl)lysine <=> Enzyme N6-(lipoyl)lysine. Reaction R07618 (RSKD131_1290, RSKD131_2354), as in step 6 of module M00009.

Further reactions:
* Oxaloacetate => Phosphoenolpyruvate. ATP + Oxaloacetate <=> ADP + Phosphoenolpyruvate + CO2 (R00341, EC 4.1.1.49). Catalysed by phosphoenolpyruvate carboxykinase (ATP): RSKD131_3080.
* Pyruvate => Oxaloacetate. ATP + Pyruvate + HCO3- <=> ADP + Orthophosphate + Oxaloacetate (R00344, EC 6.4.1.1). Catalysed by pyruvate carboxylase: RSKD131_0398.

Compounds on the reference map, across all species:
Pyruvate; Acetyl-CoA; 2-Oxoglutarate; Oxaloacetate; Succinate; Thiamin diphosphate; Phosphoenolpyruvate; Succinyl-CoA; Fumarate; (S)-Malate; Citrate; Isocitrate; cis-Aconitate; 2-(alpha-Hydroxyethyl)thiamine diphosphate; Oxalosuccinate; 3-Carboxy-1-hydroxypropyl-ThPP; Enzyme N6-(lipoyl)lysine; Enzyme N6-(dihydrolipoyl)lysine; [Dihydrolipoyllysine-residue succinyltransferase] S-succinyldihydrolipoyllysine; [Dihydrolipoyllysine-residue acetyltransferase] S-acetyldihydrolipoyllysine

Modules complete in this genome:
* Citrate cycle, first carbon oxidation, oxaloacetate => 2-oxoglutarate (M00010)
* Citrate cycle, second carbon oxidation, 2-oxoglutarate => oxaloacetate (M00011)
* Gluconeogenesis, oxaloacetate => fructose-6P (M00003)
* Citrate cycle (TCA cycle, Krebs cycle) (M00009)
* Pyruvate oxidation, pyruvate => acetyl-CoA (M00307)

Related pathways:
* Glycolysis / Gluconeogenesis; Ascorbate and aldarate metabolism; Fatty acid biosynthesis; Fatty acid degradation; Oxidative phosphorylation; Arginine biosynthesis; Alanine, aspartate and glutamate metabolism; Valine, leucine and isoleucine degradation; Tyrosine metabolism; D-Amino acid metabolism; Glyoxylate and dicarboxylate metabolism
